Organism: Cenchrus purpureus
Source: MapMan bin assignment (PLAZA 5.0)

Genes assigned to this bin (4):
GWHGAORA033071, GWHGAORA033080, GWHGAORA023805, GWHGAORA059236

MapMan bin: Protein biosynthesis > ribosome biogenesis > small ribosomal subunit (SSU) > SSU processome > pre-40S ribosomal subunit nuclear assembly > assembly factor (UTP7)
Identifier: 17.1.3.2.1.10
Parent bin: Protein biosynthesis > ribosome biogenesis > small ribosomal subunit (SSU) > SSU processome > pre-40S ribosomal subunit nuclear assembly
